Organism: Alicycliphilus denitrificans K601. Proteins placed by automatic annotation (unreviewed entries).

Sub-pathway: prephenate from chorismate
Step 1 of 1: chorismate mutase (EC 5.4.99.5); prephenate dehydratase (EC 4.2.1.51). Genes: Alide2_1979 (F4G7B0)
  chorismate = prephenate [RHEA:13897]
  prephenate + H(+) = 3-phenylpyruvate + CO2 + H2O [RHEA:21648]

Pathway: prephenate biosynthesis (metabolic intermediate biosynthesis) in Alicycliphilus denitrificans K601.
